FoF1-type ATP synthase in Lelliottia steviae LST-1

Genome GCF_015209785.1 (Gammaproteobacteria); 9 of 12 orthologous groups present.

- AtpA, FoF1-type ATP synthase, alpha subunit (COG0056; EC 7.1.2.2): INR88_RS15535 (WP_054554809.1, 513 aa)
  ATP + H2O + 4 H(+)(in) = ADP + phosphate + 5 H(+)(out)
- AtpD, FoF1-type ATP synthase, beta subunit (COG0055; EC 7.1.2.2): INR88_RS15525 (WP_054554811.1, 461 aa)
  ATP + H2O + 4 H(+)(in) = ADP + phosphate + 5 H(+)(out)
- AtpG, FoF1-type ATP synthase, gamma subunit (COG0224; EC 7.1.2.2): INR88_RS15530 (WP_062568484.1, 286 aa)
  ATP + H2O + 4 H(+)(in) = ADP + phosphate + 5 H(+)(out)
- AtpH, FoF1-type ATP synthase, delta subunit (COG0712; EC 7.1.2.2): INR88_RS15540 (WP_062568483.1, 177 aa)
  ATP + H2O + 4 H(+)(in) = ADP + phosphate + 5 H(+)(out)
- AtpC, FoF1-type ATP synthase, epsilon subunit (COG0355; EC 7.1.2.2): INR88_RS15520 (WP_054554812.1, 140 aa)
  ATP + H2O + 4 H(+)(in) = ADP + phosphate + 5 H(+)(out)
- AtpB, FoF1-type ATP synthase, membrane subunit a (COG0356; EC 7.1.2.2): INR88_RS15555 (WP_062568482.1, 285 aa)
  ATP + H2O + 4 H(+)(in) = ADP + phosphate + 5 H(+)(out)
- AtpF, FoF1-type ATP synthase, membrane subunit b or b' (COG0711; EC 7.1.2.2): INR88_RS15545 (WP_054554807.1, 156 aa)
  ATP + H2O + 4 H(+)(in) = ADP + phosphate + 5 H(+)(out)
- AtpE, FoF1-type ATP synthase, membrane subunit c/Archaeal/vacuolar-type H+-ATPase, subunit K (COG0636; EC 7.1.2.2): INR88_RS15550 (WP_004335261.1, 77 aa)
  ATP + H2O + 4 H(+)(in) = ADP + phosphate + 5 H(+)(out)
- AtpI, FoF1-type ATP synthase accessory protein AtpI (COG3312; EC 7.1.2.2): INR88_RS15560 (WP_062568481.1, 126 aa)
  ATP + H2O + 4 H(+)(in) = ADP + phosphate + 5 H(+)(out)
Not found in this genome: AtpZ (COG5336), Atp1 (COG5756), AtpR (COG5757)
